AGORA2 Eggerthella lenta 1160AFAA: Nucleotide salvage pathway
Organism: Eggerthella lenta 1160AFAA
3 reactions and 6 genes.

reaction | equation | compartment | EC | gene rule | PMID
Guanine Phosphoribosyltransferase | Guanine + 5-Phospho-alpha-D-ribose 1-diphosphate → GMP + Diphosphate | cytosol | 2.4.2.22, 2.4.2.7, 2.4.2.8 | Eggerthella_lenta_1160AFAABroad.CDS.979 or Eggerthella_lenta_1160AFAABroad.CDS.979_CDS | -
Hypoxanthine Phosphoribosyltransferase (Hypoxanthine) | Hypoxanthine + 5-Phospho-alpha-D-ribose 1-diphosphate → IMP + Diphosphate | cytosol | 2.4.2.8 | Eggerthella_lenta_1160AFAABroad.CDS.979 or Eggerthella_lenta_1160AFAABroad.CDS.979_CDS | -
uracil phosphoribosyltransferase | 5-Phospho-alpha-D-ribose 1-diphosphate + uracil → Diphosphate + UMP | cytosol | 2.4.2.9 | (Eggerthella_lenta_1160AFAABroad.CDS.1476 or Eggerthella_lenta_1160AFAABroad.CDS.1476_CDS) and (Eggerthella_lenta_1160AFAABroad.CDS.2916 or Eggerthella_lenta_1160AFAABroad.CDS.1476 or Eggerthella_lenta_1160AFAABroad.CDS.2916_CDS or Eggerthella_lenta_1160AFAABroad.CDS.1476_CDS) | -

Genes: Eggerthella_lenta_1160AFAABroad.CDS.979, Eggerthella_lenta_1160AFAABroad.CDS.979_CDS, Eggerthella_lenta_1160AFAABroad.CDS.1476, Eggerthella_lenta_1160AFAABroad.CDS.1476_CDS, Eggerthella_lenta_1160AFAABroad.CDS.2916, Eggerthella_lenta_1160AFAABroad.CDS.2916_CDS